Pectin degradation in Fusarium duplospermum

Class: Glycan metabolism. Proteins placed by automatic annotation (unreviewed entries).

Sub-pathway: 2-dehydro-3-deoxy-D-gluconate from pectin
Step 1 of 5: pectinesterase (EC 3.1.1.11). Genes: CEP54_015637 (A0A428NMI8), CEP54_010097 (A0A428PM45), CEP54_007510 (A0A428Q1A3)
  [(1->4)-alpha-D-galacturonosyl methyl ester](n) + n H2O = [(1->4)-alpha-D-galacturonosyl](n) + n methanol + n H(+) [RHEA:22380]
